L-histidine biosynthesis in Achromobacter pulmonis

Class: Amino-acid biosynthesis. Proteins placed by automatic annotation (unreviewed entries).

Sub-pathway: L-histidine from 5-phospho-alpha-D-ribose 1-diphosphate
Step 1 of 9: ATP phosphoribosyltransferase (EC 2.4.2.17). Genes: hisG (C1I89_12170, A0A2N8KIF5), hisG (LMG26788_01201, A0A6S7DT89)
  1-(5-phospho-beta-D-ribosyl)-ATP + diphosphate = 5-phospho-alpha-D-ribose 1-diphosphate + ATP [RHEA:18473]
Step 2 of 9: phosphoribosyl-ATP diphosphatase (EC 3.6.1.31). Genes: hisE (C1I89_12130, A0A2N8KIF9), hisE (LMG26788_01209, A0A6S7DB05)
  1-(5-phospho-beta-D-ribosyl)-ATP + H2O = 1-(5-phospho-beta-D-ribosyl)-5'-AMP + diphosphate + H(+) [RHEA:22828]
Step 3 of 9: phosphoribosyl-AMP cyclohydrolase (EC 3.5.4.19); phosphoribosyl-ATP diphosphatase (EC 3.6.1.31). Genes: hisI (C1I89_12135, A0A2N8KIG2), hisI (LMG26788_01208, A0A6S7CA91)
  1-(5-phospho-beta-D-ribosyl)-5'-AMP + H2O = 1-(5-phospho-beta-D-ribosyl)-5-[(5-phospho-beta-D-ribosylamino)methylideneamino]imidazole-4-carboxamide [RHEA:20049]
  1-(5-phospho-beta-D-ribosyl)-ATP + H2O = 1-(5-phospho-beta-D-ribosyl)-5'-AMP + diphosphate + H(+) [RHEA:22828]
Step 4 of 9: 1-(5-phosphoribosyl)-5-[(5-phosphoribosylamino)methylideneamino]imidazole-4-carboxamide isomerase (EC 5.3.1.16). Genes: hisA (C1I89_12145, A0A2N8KII9), hisA (LMG26788_01206, A0A6S7CA83)
  1-(5-phospho-beta-D-ribosyl)-5-[(5-phospho-beta-D-ribosylamino)methylideneamino]imidazole-4-carboxamide = 5-[(5-phospho-1-deoxy-D-ribulos-1-ylimino)methylamino]-1-(5-phospho-beta-D-ribosyl)imidazole-4-carboxamide [RHEA:15469]
Step 5 of 9: imidazole glycerol-phosphate synthase (EC 4.3.2.10). Genes: hisF (C1I89_12140, A0A2N8KIH2), hisF (LMG26788_01207, A0A6S7CB84)
  5-[(5-phospho-1-deoxy-D-ribulos-1-ylimino)methylamino]-1-(5-phospho-beta-D-ribosyl)imidazole-4-carboxamide + L-glutamine = D-erythro-1-(imidazol-4-yl)glycerol 3-phosphate + 5-amino-1-(5-phospho-beta-D-ribosyl)imidazole-4-carboxamide + L-glutamate + H(+) [RHEA:24793]
Step 5 of 9: imidazole glycerol-phosphate synthase (EC 4.3.2.10); glutaminase (EC 3.5.1.2). Genes: hisH (C1I89_12150, A0A2N8KIG7), hisH (LMG26788_01205, A0A6S7CJF9)
  5-[(5-phospho-1-deoxy-D-ribulos-1-ylimino)methylamino]-1-(5-phospho-beta-D-ribosyl)imidazole-4-carboxamide + L-glutamine = D-erythro-1-(imidazol-4-yl)glycerol 3-phosphate + 5-amino-1-(5-phospho-beta-D-ribosyl)imidazole-4-carboxamide + L-glutamate + H(+) [RHEA:24793]
  L-glutamine + H2O = L-glutamate + NH4(+) [RHEA:15889]
Step 6 of 9: imidazoleglycerol-phosphate dehydratase (EC 4.2.1.19). Genes: hisB (C1I89_12155, A0A2N8KIG9), hisB (LMG26788_01204, A0A6S7CCS3)
  D-erythro-1-(imidazol-4-yl)glycerol 3-phosphate = 3-(imidazol-4-yl)-2-oxopropyl phosphate + H2O [RHEA:11040]
Step 7 of 9: histidinol-phosphate transaminase (EC 2.6.1.9). Genes: hisC (C1I89_23715, A0A2N8KED9), hisC (C1I89_12160, A0A2N8KIF6), hisC (C1I89_05555, A0A2N8KQW2), hisC_2 (LMG26788_02204, A0A6S7CRU0), hisC2 (LMG26788_01203, A0A6S7DT94), hisC_5 (LMG26788_04629, A0A6S7EDW7)
  L-histidinol phosphate + 2-oxoglutarate = 3-(imidazol-4-yl)-2-oxopropyl phosphate + L-glutamate [RHEA:23744]
Step 8 of 9: histidinol-phosphatase (EC 3.1.3.15). Genes: hisN (C1I89_24320, A0A2N8KC23), cysQ_1 (LMG26788_02995, A0A6S7DQG9)
  L-histidinol phosphate + H2O = L-histidinol + phosphate [RHEA:14465]
Step 9 of 9: histidinol dehydrogenase (EC 1.1.1.23). Genes: hisD (C1I89_12165, A0A2N8KIH8), hisD (LMG26788_01202, A0A6S7CB58)
  L-histidinol + 2 NAD(+) + H2O = L-histidine + 2 NADH + 3 H(+) [RHEA:20641]

Not placed at a step:
Other members. Genes: hisZ (C1I89_05520, A0A2N8KQU4), hisZ (LMG26788_04624, A0A6S7EDT6)
